One subsystem of EMBL GEMs Bacillus drentensis FJAT 10044, a genome-scale metabolic model of Bacillus drentensis FJAT 10044: 7 reactions and 13 genes.
The model file names no subsystems; reactions are grouped by the subsystem or pathway that their identifiers have in BiGG, VMH, KEGG or MetaCyc, so a group may be only a fragment of its pathway.

1. Acetyl CoA C acyltransferase  decanoyl CoA, EC 2.3.1.16
   Acetyl-CoA + Decanoyl CoA ⇌ 3-Oxododecanoyl-CoA + CoA  (cytosol)
   Genes: A6753_RS23355 [WP_066258638_1]

2. Acetyl CoA C acyltransferase  dodecanoyl CoA
   Acetyl-CoA + Dodecanoyl CoA n C120CoA ⇌ 3-Oxotetradecanoyl-CoA + CoA  (cytosol)
   Genes: A6753_RS23355 [WP_066258638_1]

3. Acyl CoA dehydrogenase  2 methylbutnoyl CoA, EC 1.3.99.2
   O2 + 2 2-Methylbutanoyl-CoA → 2 H2O + 2 Trans-2-Methylbut-2-enoyl-CoA  (cytosol)
   Genes: A6753_RS11260 [WP_066253176_1] or A6753_RS18235 [WP_066256573_1] or A6753_RS23350 [WP_066258637_1]

4. Acyl CoA dehydrogenase  decanoyl CoA, EC 1.1.1, 1.3.99.3
   NAD+ + Decanoyl CoA ⇌ Trans-Dec-2-enoyl-CoA + H+ + NADH  (cytosol)
   Genes: A6753_RS01085 [WP_066248728_1] or A6753_RS01090 [WP_066248730_1]

5. Acyl CoA dehydrogenase  dodecanoyl CoA
   NAD+ + Dodecanoyl CoA n C120CoA ⇌ H+ + NADH + Trans Dodec 2 enoyl CoA  (cytosol)
   Genes: A6753_RS01085 [WP_066248728_1] or A6753_RS01090 [WP_066248730_1]

6. 3 hydroxyacyl CoA dehydrogenase
   NAD+ + 3-Hydroxy-2-methylpropanoate → H+ + NADH + S Methylmalonate semialdehyde  (cytosol)
   Genes: WP_066258641.1

7. B-ketoacyl synthetase (n-C14:0), EC 2.3.1.41
   Acetyl-CoA + 17 H+ + 6 Malonyl-CoA + 12 NADPH → 6 CO2 + 7 CoA + 5 H2O + 12 NADP+ + Tetradecanoate (n-C14:0)  (cytosol)
   Genes: fabZ [WP_040207086_1] and fabL [WP_066251588_1] and fabF [WP_066252123_1] and fabD [WP_066252675_1] and fabG [WP_066252676_1] and A6753_RS22820 [WP_066258423_1]

Genes: A6753_RS23355, A6753_RS11260, A6753_RS18235, A6753_RS23350, A6753_RS01085, A6753_RS01090, WP_066258641.1, fabZ, fabL, fabF, fabD, fabG, A6753_RS22820

Subsystem: Lipids